Organism: Spirodela polyrhiza
Source: MapMan bin assignment (PLAZA 5.0)

Genes assigned to this bin (2):
- Spipo2G0071400
- Spipo3G0098600

MapMan bin: Protein biosynthesis > ribosome biogenesis > small ribosomal subunit (SSU) > SSU proteome > component RPS2
Identifier: 17.1.3.1.2
Parent bin: Protein biosynthesis > ribosome biogenesis > small ribosomal subunit (SSU) > SSU proteome
